Valine, leucine and isoleucine biosynthesis - Kosakonia pseudosacchari
KEGG pathway kpse00290
Organism: Kosakonia pseudosacchari (Prokaryotes > Bacteria > Enterobacteria > Kosakonia)
The steps and any description are KEGG's general ones. This genome's genes are matched to them by orthology.
Class: Metabolism > Amino acid metabolism

Valine/isoleucine biosynthesis, pyruvate => valine / 2-oxobutanoate => isoleucine (module M00019, complete in this genome)
Step 1: Pyruvate => (S)-2-Acetolactate. (S)-2-Acetolactate + CO2 <=> 2 Pyruvate (R00226, EC 2.2.1.6). Catalysed by acetolactate synthase I/II/III large subunit: IP581_00660, ilvI (IP581_03680), alsS (IP581_19425), ilvB (IP581_22940); acetolactate synthase I/III small subunit: ilvN (IP581_03685), ilvN (IP581_22935); acetolactate synthase II small subunit: ilvM (IP581_00665).
Step 2: (S)-2-Acetolactate <=> 3-Hydroxy-3-methyl-2-oxobutanoic acid (R05071, EC 1.1.1.86). Catalysed by ketol-acid reductoisomerase: ilvC (IP581_00690).
Step 3: 3-Hydroxy-3-methyl-2-oxobutanoic acid <=> (R)-2,3-Dihydroxy-3-methylbutanoate. (R)-2,3-Dihydroxy-3-methylbutanoate + NADP+ <=> 3-Hydroxy-3-methyl-2-oxobutanoic acid + NADPH + H+ (R04440, EC 1.1.1.86). Catalysed by ketol-acid reductoisomerase: ilvC.
Alternative to steps 2-3: (S)-2-Acetolactate => (R)-2,3-Dihydroxy-3-methylbutanoate. (R)-2,3-Dihydroxy-3-methylbutanoate + NADP+ <=> (S)-2-Acetolactate + NADPH + H+ (R04439, EC 1.1.1.86). Catalysed by ketol-acid reductoisomerase: ilvC.
Step 4: (R)-2,3-Dihydroxy-3-methylbutanoate => 3-Methyl-2-oxobutanoic acid. (R)-2,3-Dihydroxy-3-methylbutanoate <=> 3-Methyl-2-oxobutanoic acid + H2O (R04441, EC 4.2.1.9). Catalysed by dihydroxy-acid dehydratase: ilvD (IP581_00675).
Step 5: 3-Methyl-2-oxobutanoic acid => L-Valine. L-Valine + 2-Oxoglutarate <=> 3-Methyl-2-oxobutanoic acid + L-Glutamate (R01214, EC 2.6.1.42). Catalysed by branched-chain amino acid aminotransferase: IP581_00670.
Step 6: New starting compound: 2-Oxobutanoate => (S)-2-Aceto-2-hydroxybutanoate. Pyruvate + 2-Oxobutanoate <=> (S)-2-Aceto-2-hydroxybutanoate + CO2 (R08648, EC 2.2.1.6). Catalysed by acetolactate synthase I/II/III large subunit: IP581_00660, ilvI, alsS, ilvB; acetolactate synthase I/III small subunit: ilvN; acetolactate synthase II small subunit: ilvM.
Step 7: (S)-2-Aceto-2-hydroxybutanoate <=> (R)-3-Hydroxy-3-methyl-2-oxopentanoate (R05069, EC 1.1.1.86). Catalysed by ketol-acid reductoisomerase: ilvC.
Step 8: (R)-3-Hydroxy-3-methyl-2-oxopentanoate <=> (R)-2,3-Dihydroxy-3-methylpentanoate. (R)-2,3-Dihydroxy-3-methylpentanoate + NADP+ <=> (R)-3-Hydroxy-3-methyl-2-oxopentanoate + NADPH + H+ (R05068, EC 1.1.1.86). Catalysed by ketol-acid reductoisomerase: ilvC.
Step 9: (R)-2,3-Dihydroxy-3-methylpentanoate => (S)-3-Methyl-2-oxopentanoic acid. (R)-2,3-Dihydroxy-3-methylpentanoate <=> (S)-3-Methyl-2-oxopentanoic acid + H2O (R05070, EC 4.2.1.9). Catalysed by dihydroxy-acid dehydratase: ilvD.
Step 10: (S)-3-Methyl-2-oxopentanoic acid => L-Isoleucine. L-Isoleucine + 2-Oxoglutarate <=> (S)-3-Methyl-2-oxopentanoic acid + L-Glutamate (R02199, EC 2.6.1.42). Catalysed by branched-chain amino acid aminotransferase: IP581_00670.

Leucine biosynthesis, 2-oxoisovalerate => 2-oxoisocaproate (module M00432, complete in this genome)
Step 1: 3-Methyl-2-oxobutanoic acid + Acetyl-CoA => alpha-Isopropylmalate. alpha-Isopropylmalate + CoA <=> Acetyl-CoA + 3-Methyl-2-oxobutanoic acid + H2O (R01213, EC 2.3.3.13). Catalysed by 2-isopropylmalate synthase: leuA (IP581_03665), leuA (IP581_06210).
Step 2: alpha-Isopropylmalate <=> (2R,3S)-3-Isopropylmalate. alpha-Isopropylmalate <=> 2-Isopropylmaleate + H2O (R03968, EC 4.2.1.33). Catalysed by 3-isopropylmalate/(R)-2-methylmalate dehydratase large subunit: leuC (IP581_03655); 3-isopropylmalate/(R)-2-methylmalate dehydratase small subunit: leuD (IP581_03650). Then: (2R,3S)-3-Isopropylmalate <=> 2-Isopropylmaleate + H2O (R04001, EC 4.2.1.33). Catalysed by 3-isopropylmalate/(R)-2-methylmalate dehydratase large subunit: leuC; 3-isopropylmalate/(R)-2-methylmalate dehydratase small subunit: leuD.
Step 3: (2R,3S)-3-Isopropylmalate => 4-Methyl-2-oxopentanoate. (2R,3S)-3-Isopropylmalate + NAD+ <=> (2S)-2-Isopropyl-3-oxosuccinate + NADH + H+ (R04426, EC 1.1.1.85). Catalysed by 3-isopropylmalate dehydrogenase: leuB (IP581_03660). Then: 4-Methyl-2-oxopentanoate + CO2 <=> (2S)-2-Isopropyl-3-oxosuccinate (R01652). Non-enzymatic.

Isoleucine biosynthesis, pyruvate => 2-oxobutanoate (module M00535, partly present)
Step 1: Pyruvate => (R)-2-Methylmalate. Reaction R07399. No gene is listed for this step.
Step 2: (R)-2-Methylmalate => 2-Methylmaleate. (R)-2-Methylmalate <=> 2-Methylmaleate + H2O (R03896, EC 4.2.1.35). Catalysed by 3-isopropylmalate/(R)-2-methylmalate dehydratase large subunit: leuC; 3-isopropylmalate/(R)-2-methylmalate dehydratase small subunit: leuD.
Step 3: 2-Methylmaleate => D-erythro-3-Methylmalate. 2-Methylmaleate + H2O <=> D-erythro-3-Methylmalate (R03898, EC 4.2.1.35). Catalysed by 3-isopropylmalate/(R)-2-methylmalate dehydratase large subunit: leuC; 3-isopropylmalate/(R)-2-methylmalate dehydratase small subunit: leuD.
Step 4: D-erythro-3-Methylmalate => 2-Oxobutanoate. 2-Oxobutanoate + CO2 + NADH + H+ <=> D-erythro-3-Methylmalate + NAD+ (R00994, EC 1.1.1.85). Catalysed by 3-isopropylmalate dehydrogenase: leuB.

Further reactions
L-Threonine => 2-Oxobutanoate. L-Threonine <=> 2-Oxobutanoate + Ammonia (R00996, EC 4.3.1.19). Catalysed by threonine dehydratase: ilvA (IP581_00680).
3-Methyl-2-oxobutanoic acid <=> L-Valine. L-Valine + Pyruvate <=> 3-Methyl-2-oxobutanoic acid + L-Alanine (R01215, EC 2.6.1.66). Catalysed by valine--pyruvate aminotransferase: avtA (IP581_22390); alanine-synthesizing transaminase: IP581_15620.
L-Leucine <=> 4-Methyl-2-oxopentanoate. L-Leucine + 2-Oxoglutarate <=> 4-Methyl-2-oxopentanoate + L-Glutamate (R01090, EC 2.6.1.42). Catalysed by branched-chain amino acid aminotransferase: IP581_00670.

Modules complete in this genome
Valine/isoleucine biosynthesis, pyruvate => valine / 2-oxobutanoate => isoleucine (M00019)
Isoleucine biosynthesis, threonine => 2-oxobutanoate => isoleucine (M00570)
Leucine biosynthesis, 2-oxoisovalerate => 2-oxoisocaproate (M00432)
